A KEGG organism pathway
Organism: Sulfitobacter pontiacus (Prokaryotes > Bacteria > Alphaproteobacteria > Sulfitobacter)
Projected from a reference pathway through KEGG orthologs, so not all of it need apply to this organism.
Only part of this genome's gene assignments is listed here.

Genes:
G6548_08825: NADP-dependent isocitrate dehydrogenase [K00031; EC 1.1.1.42]
G6548_14600: NADP-dependent isocitrate dehydrogenase [K00031; EC 1.1.1.42]
G6548_12450: aminotransferase class V-fold PLP-dependent enzyme [K00830; EC 2.6.1.44, 2.6.1.45, 2.6.1.51]
G6548_11220: hydroxymethylglutaryl-CoA lyase [K01640; EC 4.1.3.4]
G6548_16205: CoA transferase [K01796; EC 5.1.99.4]
G6548_00450: long-chain fatty acid--CoA ligase [K01897; EC 6.2.1.3]
G6548_05460: acyl--CoA ligase [K01897; EC 6.2.1.3]
G6548_05565: acyl--CoA ligase [K01897; EC 6.2.1.3]
G6548_15705: AMP-binding protein [K01897; EC 6.2.1.3]
nudC (G6548_14550): NAD(+) diphosphatase [K03426; EC 3.6.1.22]
G6548_07140: catalase [K03781; EC 1.11.1.6]
G6548_07395: superoxide dismutase [K04564; EC 1.15.1.1]
G6548_15785: superoxide dismutase family protein [K04565; EC 1.15.1.1]

Name of this pathway: Peroxisome - Sulfitobacter pontiacus
KEGG pathway spot04146
Class: Cellular Processes > Transport and catabolism

Peroxisomes are essential organelles that play a key role in redox signalling and lipid homeostasis. They contribute to many crucial metabolic processes such as fatty acid oxidation, biosynthesis of ether lipids and free radical detoxification. The biogenesis of peroxisomes starts with the early peroxins PEX3, PEX16 and PEX19 and proceeds via several steps. The import of membrane proteins into peroxisomes needs PEX19 for recognition, targeting and insertion via docking at PEX3. Matrix proteins in the cytosol are recognized by peroxisomal targeting signals (PTS) and transported to the docking complex at the peroxisomal membrane. Peroxisomes' deficiencies lead to severe and often fatal inherited peroxisomal disorders (PD). PDs are usually classified in two groups. The first group is disorders of peroxisome biogenesis which include Zellweger syndrome, and the second group is single peroxisomal enzyme deficiencies.
